Nitrate reduction (assimilation) in Nonomuraea polychroma

Class: Nitrogen metabolism. Proteins placed by automatic annotation (unreviewed entries).

Member: assimilatory sulfite reductase (ferredoxin) (EC 1.8.7.1). Genes: EDD27_5975 (A0A438MC45)
  hydrogen sulfide + 6 oxidized [2Fe-2S]-[ferredoxin] + 3 H2O = sulfite + 6 reduced [2Fe-2S]-[ferredoxin] + 7 H(+) [RHEA:23132]
